Protoheme biosynthesis in Lysinibacillus sphaericus

Class: Porphyrin-containing compound metabolism. Proteins placed by automatic annotation (unreviewed entries).

Member: coproporphyrinogen III oxidase (coproporphyrin-forming) (EC 1.3.3.15). Genes: hemY (FC756_11230, A0A4U2Z215), FC756_10855 (A0A4U2Z367)
  coproporphyrinogen III + 3 O2 = coproporphyrin III + 3 H2O2 [RHEA:43436]
Member: coproporphyrin ferrochelatase (EC 4.99.1.9). Genes: hemH (FC756_11225, A0A4U2Z342)
  Fe-coproporphyrin III + 2 H(+) = coproporphyrin III + Fe(2+) [RHEA:49572]
